# Protein biosynthesis > ribosome biogenesis > rRNA biosynthesis > post-transcriptional rRNA modification > pseudouridylation > H/ACA small nucleolar ribonucleoprotein (snoRNP) rRNA pseudouridylation complex

Organism: Tarenaya hassleriana
Source: MapMan bin assignment (PLAZA 5.0)

Protein biosynthesis > ribosome biogenesis > rRNA biosynthesis > post-transcriptional rRNA modification > pseudouridylation > H/ACA small nucleolar ribonucleoprotein (snoRNP) rRNA pseudouridylation complex > pseudouridine synthase component Nap57/CBF5 (3):
- THA.LOC104803283
- THA.LOC104816817
- THA.LOC104824422

Protein biosynthesis > ribosome biogenesis > rRNA biosynthesis > post-transcriptional rRNA modification > pseudouridylation > H/ACA small nucleolar ribonucleoprotein (snoRNP) rRNA pseudouridylation complex > core component Gar1 (2):
THA.LOC104802867 THA.LOC104827273

Protein biosynthesis > ribosome biogenesis > rRNA biosynthesis > post-transcriptional rRNA modification > pseudouridylation > H/ACA small nucleolar ribonucleoprotein (snoRNP) rRNA pseudouridylation complex > core component Nop10 (2):
THA.LOC104814520, THA.LOC104804047

Protein biosynthesis > ribosome biogenesis > rRNA biosynthesis > post-transcriptional rRNA modification > pseudouridylation > H/ACA small nucleolar ribonucleoprotein (snoRNP) rRNA pseudouridylation complex > non-core component Nhp2/Naf1 (1):
THA.LOC104826023

Identifier: 17.1.1.2.2.1
Parent bin: Protein biosynthesis > ribosome biogenesis > rRNA biosynthesis > post-transcriptional rRNA modification > pseudouridylation
Child terms with annotated genes: Protein biosynthesis > ribosome biogenesis > rRNA biosynthesis > post-transcriptional rRNA modification > pseudouridylation > H/ACA small nucleolar ribonucleoprotein (snoRNP) rRNA pseudouridylation complex > pseudouridine synthase component Nap57/CBF5 (3); Protein biosynthesis > ribosome biogenesis > rRNA biosynthesis > post-transcriptional rRNA modification > pseudouridylation > H/ACA small nucleolar ribonucleoprotein (snoRNP) rRNA pseudouridylation complex > core component Gar1 (2); Protein biosynthesis > ribosome biogenesis > rRNA biosynthesis > post-transcriptional rRNA modification > pseudouridylation > H/ACA small nucleolar ribonucleoprotein (snoRNP) rRNA pseudouridylation complex > core component Nop10 (2); Protein biosynthesis > ribosome biogenesis > rRNA biosynthesis > post-transcriptional rRNA modification > pseudouridylation > H/ACA small nucleolar ribonucleoprotein (snoRNP) rRNA pseudouridylation complex > non-core component Nhp2/Naf1 (1)
